# Bmpr2
Organism: Mus musculus (translated from human by orthology)
Identifier: O35607
Protein name: Bone morphogenetic protein receptor type-2

Regulation collected from pathway and interaction resources:
1. Bmp2 (Bone morphogenetic protein 2) activates Bmpr2 [BioGRID, CellCall, CellTalkDB, Cui2007, DIP, DLRP, EMBRACE, Fantom5, Guide2Pharma, HINT, HPMR, HPRD, InnateDB, Lit-BM-17, Ramilowski2015, SIGNOR, STRING, UniProt, Wang, connectomeDB2020, iTALK; PMID 10880440, 11263668, 24337809, 10880444, 25938661, 10712517, 17295905, 18342887, 11, 7791754, 16446785, 23180781, 23331499]
2. Bmp4 (Bone morphogenetic protein 4) activates Bmpr2 [BioGRID, CellCall, CellTalkDB, Cui2007, DIP, DLRP, EMBRACE, Fantom5, Guide2Pharma, HINT, HPMR, HPRD, Ramilowski2015, SIGNOR, STRING, SignaLink3, UniProt, Wang, connectomeDB2020, iTALK; PMID 7644468, 7673243, 8702914, 12045205, 28126904, 8006002, 16446785, 21071413, 23331499]
3. Gdf5 (Growth/differentiation factor 5) activates Bmpr2 [CellCall, CellTalkDB, EMBRACE, Fantom5, HINT, HPMR, HPRD, InnateDB, Lit-BM-17, Ramilowski2015, STRING, Wang, connectomeDB2020, iTALK; PMID 87029149525338, 8702914, 18342887, 19229295, 9525338, 953, 16446785, 23180781, 23331499]
4. Gdf6 (Growth/differentiation factor 6) activates Bmpr2 [CellCall, CellTalkDB, EMBRACE, Fantom5, HPMR, HPRD, Ramilowski2015, SIGNOR, SignaLink3, Wang, connectomeDB2020, iTALK; PMID 160490149525338, 16049014, 9525338, 95, 16446785, 18988627, 23331499]
5. Bmp6 (Bone morphogenetic protein 6) activates Bmpr2 [CellCall, CellTalkDB, DLRP, EMBRACE, Fantom5, Guide2Pharma, HPRD, Ramilowski2015, STRING, SignaLink3, UniProt, Wang, connectomeDB2020, iTALK; PMID 11401330, 10504300, 16446785, 21071413, 23331499]
6. Bmp7 (Bone morphogenetic protein 7) activates Bmpr2 [CellCall, CellTalkDB, DIP, DLRP, EMBRACE, Fantom5, Guide2Pharma, HINT, HPRD, InnateDB, Ramilowski2015, SIGNOR, STRING, SignaLink3, UniProt, Wang, connectomeDB2020, iTALK; PMID 7791754, 7644468, 18342887, 16446785, 23331499]
7. Bmp10 (Bone morphogenetic protein 10) activates Bmpr2 [CellTalkDB, DLRP, EMBRACE, Fantom5, Guide2Pharma, HINT, HPMR, Ramilowski2015, UniProt, Wang, connectomeDB2020, iTALK; PMID 16049014, 15621726, 22718755, 35504921]
8. Bmp15 (Bone morphogenetic protein 15) activates Bmpr2 [CellTalkDB, DLRP, Fantom5, HPMR, Ramilowski2015, SIGNOR, STRING, SignaLink3, UniProt, Wang, connectomeDB2020, iTALK; PMID 12419820, 15621726, 16446785, 23331499]
9. Gdf2 (Growth/differentiation factor 2) activates Bmpr2 [CellTalkDB, Fantom5, Guide2Pharma, HINT, Ramilowski2015, STRING, Wang, connectomeDB2020, iTALK; PMID 28646109, 17311849, 22718755, 15851468]
10. Gdf9 (Growth/differentiation factor 9) activates Bmpr2 [CellTalkDB, EMBRACE, Fantom5, Guide2Pharma, HPMR, HPRD, Ramilowski2015, STRING, Wang, connectomeDB2020, iTALK; PMID 1213588412135880, 12135884]
11. Nog (Noggin) inhibits Bmpr2 [SIGNOR; PMID 12478285, 22298955]
12. Smurf1 inhibits Bmpr2 [SIGNOR; PMID 17317136, 22298955]
13. Tgfbr1 (TGF-beta receptor type-1) acts on Bmpr2 [HINT, Lit-BM-17, PhosphoPoint; PMID 7791754, 7890683]
14. Bmp1 (Bone morphogenetic protein 1) acts on Bmpr2 [CellTalkDB; PMID 15621726]
15. Bmp3 acts on Bmpr2 [CellTalkDB, DLRP, iTALK; PMID 27252362]
16. Bmp8a (Bone morphogenetic protein 8A) activates Bmpr2 [CellCall, CellTalkDB, DLRP, Guide2Pharma, UniProt, Wang, connectomeDB2020, iTALK; PMID 28465413]
17. Bmpr1a (Bone morphogenetic protein receptor type-1A) activates Bmpr2 [Cui2007, DIP, HPRD, KEGG, MPPI, PhosphoPoint, SIGNOR, Wang; PMID 10712517]
18. Bmpr1b (Bone morphogenetic protein receptor type-1B) acts on Bmpr2 [HPRD, PhosphoPoint, Wang; PMID 10712517]
19. C4bpa (C4b-binding protein) acts on Bmpr2 [CellTalkDB, Cellinker, EMBRACE, Fantom5, HPRD, Ramilowski2015, connectomeDB2020, iTALK; PMID 15188402]
20. Creb1 (Cyclic AMP-responsive element-binding protein 1) activates Bmpr2 [SPIKE; PMID 20864035]
21. Ctdnep1 (CTD nuclear envelope phosphatase 1) inhibits Bmpr2 [SIGNOR; PMID 17141153]
22. Fst (Follistatin) acts on Bmpr2 [CellTalkDB, EMBRACE, Fantom5, STRING, iTALK; PMID 32196115]
23. Gdf1 (Embryonic growth/differentiation factor 1) activates Bmpr2 [Guide2Pharma, connectomeDB2020; PMID 28955827]
24. Gdf10 (Growth/differentiation factor 10) activates Bmpr2 [Cellinker, Guide2Pharma; PMID 27252362]
25. Gdf11 (Growth/differentiation factor 11) acts on Bmpr2 [CellTalkDB, UniProt; PMID 32196115]
26. Gdf7 (Growth/differentiation factor 7) activates Bmpr2 [CellCall, CellTalkDB, Fantom5, Guide2Pharma, HPMR, Ramilowski2015, Wang, connectomeDB2020, iTALK; PMID 16049014]
27. Map3k8 (Mitogen-activated protein kinase kinase kinase 8) acts on Bmpr2 [HPRD, PhosphoPoint; PMID 15188402]
28. Mertk (Tyrosine-protein kinase Mer) acts on Bmpr2 [HPRD, PhosphoPoint; PMID 15188402]
29. Mos (Proto-oncogene serine/threonine-protein kinase mos) acts on Bmpr2 [HPRD, PhosphoPoint; PMID 15188402]
30. Ppp2ca (Serine/threonine-protein phosphatase 2A catalytic subunit alpha isoform) acts on Bmpr2 [DEPOD; PMID 19339557]
31. Ppp2cb (Serine/threonine-protein phosphatase 2A catalytic subunit beta isoform) acts on Bmpr2 [DEPOD; PMID 19339557]
32. Prkcb (Protein kinase C beta type) acts on Bmpr2 [HPRD, PhosphoPoint; PMID 15188402]
33. Prmt1 (Protein arginine N-methyltransferase 1) activates Bmpr2 [SignaLink3; PMID 23747011]
34. Rgma (Repulsive guidance molecule A) acts on Bmpr2 [CellTalkDB, EMBRACE, Fantom5, STRING, Wang, iTALK; PMID 32196115]
35. Rgmb (Repulsive guidance molecule B) acts on Bmpr2 [CellTalkDB, EMBRACE, Fantom5, STRING, Wang, iTALK; PMID 32196115]
36. Smurf2 (E3 ubiquitin-protein ligase SMURF2) inhibits Bmpr2 [SIGNOR; PMID 22298955]
37. Trpc1 activates Bmpr2 [HPRD, KEGG; PMID 15188402]
38. Twf1 (Twinfilin-1) acts on Bmpr2 [HPRD, PhosphoPoint; PMID 15188402]
39. Signalling regulators without a cited paper, each activates Bmpr2: Amh [Wang]; Bmp5 [CellCall, CellTalkDB, DLRP, EMBRACE, Guide2Pharma, UniProt, Wang, iTALK]; Gdf3 [Guide2Pharma]
40. Signalling regulators without a cited paper, each inhibits Bmpr2: Chrd [Cui2007, Wang]
41. Ar (Androgen receptor) regulates transcription of Bmpr2 [HTRIdb; PMID 20610535]
42. Binding partners, no direction known: Acvrl1 [HINT, Wang; PMID 35504921]; Bmpr2 [DIP, HINT, HPRD, MPPI; PMID 10712517, 31797984, 34400635]; Src [HINT, InnateDB; PMID 16002577, 17576816]; Trib3 [InnateDB, Lit-BM-17; PMID 17576816]